Gut microbiome atlas model msp_0749: Citrate cycle (TCA cycle)
Organism: unclassified Sutterella (metagenomic species pangenome msp_0749)
9 reactions.
The model file names no subsystems; reactions are grouped by the subsystem or pathway that their identifiers have in BiGG, VMH, KEGG or MetaCyc, so a group may be only a fragment of its pathway.

- H+ + Oxalosuccinate -> CO2 + 2-Oxoglutarate in the cytosol. Oxalosuccinate:NADP+ oxidoreductase (decarboxylating) (EC 1.1.1.42), no gene assigned.
- CoA + 2-Oxoglutarate + 2 Oxidizedferredoxin -> CO2 + 2 H+ + Succinyl-CoA + 2 Reducedferredoxin in the cytosol. 2-oxoglutarate:ferredoxin oxidoreductase (decarboxylating) (EC 1.2.7.3), no gene assigned.
- NAD + L-Malate <-> NADH + Oxaloacetate + H+ in the cytosol. (S)-malate:NAD+ oxidoreductase (EC 1.1.1.37), no gene assigned.
- ATP + Pyruvate + H2CO3 <-> ADP + Phosphate + Oxaloacetate + H+ in the cytosol. Pyruvate:carbon-dioxide ligase (ADP-forming) (EC 6.4.1.1), no gene assigned.
- L-Malate <-> H2O + Fumarate in the cytosol. (S)-Malate hydro-lyase (EC 4.2.1.2), no gene assigned.
- Succinate + Q <-> Fumarate + QH2 in the cytosol. Succinate:ubiquinone oxidoreductase (EC 1.3.5.1), no gene assigned.
- Citrate <-> H2O + cis-Aconitate in the cytosol. citrate hydro-lyase (EC 4.2.1.3, 4.2.1.4), no gene assigned.
- Isocitrate <-> H2O + cis-Aconitate in the cytosol. isocitrate hydro-lyase (EC 4.2.1.3), no gene assigned.
- NADPH + H+ + Oxalosuccinate -> NADP + Isocitrate in the cytosol. Isocitrate:NADP+ oxidoreductase (decarboxylating) (EC 1.1.1.42), no gene assigned.